glycine biosynthesis

Organism: Tarenaya hassleriana
Source: SpiderflowerCyc enzyme list, placed on PMN pathways by enzyme name (computationally predicted pathway/genome database)

Steps:
1. L-glutamate + glyoxylate <=> 2-oxoglutarate + glycine (EC 2.6.1.4; GLYCINE-AMINOTRANSFERASE-RXN)
   enzyme: glycine transaminase, encoded by LOC104822983, LOC104826484
2. glyoxylate + L-serine <=> glycine + hydroxypyruvate (EC 2.6.1.45; SERINE-GLYOXYLATE-AMINOTRANSFERASE-RXN)
   enzyme: serine-glyoxylate aminotransferase, encoded by LOC104826484
3. L-threonine <=> glycine + acetaldehyde (EC 4.1.2.48, 4.1.2.5; THREONINE-ALDOLASE-RXN)
   enzyme: threonine aldolase, encoded by LOC104799712, LOC104823762
4. L-serine + a tetrahydrofolate <=> glycine + a 5,10-methylenetetrahydrofolate + H2O (EC 2.1.2.1; GLYOHMETRANS-RXN)
   enzyme: 5,10-methylenetetrahydrofolate:glycine hydroxymethyltransferase, encoded by LOC104816961, LOC104798675, LOC104823505, LOC104799847, LOC104800174, LOC104824922, LOC104804798, LOC104806802, LOC104807662

Genes (13): LOC104822983, LOC104826484, LOC104799712, LOC104823762, LOC104816961, LOC104798675, LOC104823505, LOC104799847, LOC104800174, LOC104824922, LOC104804798, LOC104806802, LOC104807662

Identifier: GLYSYN2-PWY
Pathway class: Glycine Biosynthesis
Linked pathways: L-threonine -> L-threonine biosynthesis; L-serine -> L-serine biosynthesis I
Evidence in the reference record: computational

Summary (from the reference record of this pathway):
In plants, glycine can be generated from at least three routes. One involves serine hydroxymethyltransferase. Serine hydroxymethyltransferase catalyzes a reversible reaction, the interconversion of serine and glycine. The reaction equilibrium slightly favors glycine production. In leaves, during photorespiration when the high concentration of glycine is produced, the reaction is driven towards serine biosynthesis. In roots and other non-photorespiratory tissues, the enzyme more likely contributes to glycine biosynthesis. The Arabidopsis genome has at least five predicted serine hydroxymethyltransferase genes. Two of them have mitochondrial targeting signals, and the other three don't have any organelle targeting signals and probably cytosolic[PMID 10806255]. However, their molecular functions and in vivo roles remain to be characterized. Another route of glycine biosynthesis is via threonine aldolase, which converts threonine to glycine and acetaldehyde. There are two genes in Arabidopsis encoding functional threonine aldolase. Knock-out mutants of THA1 have a 50-fold buildup of threonine and a 50% decrease of glycine content in seedlings. Knock-out mutants of THA2 is lethal. The THA2 mutant can be rescued by overproduction of threonine deaminase, another route of threonine degradation, indicating that over-accumulation of threonine rather than the decrease of glycine causes the lethal phenotype. It also indicates that glycine production via the threonine aldolase route is not essential in Arabidopsis[PMID 17172352]. Glycine can also be produced from glyoxylate by glyoxylate aminotransferase. There are at least two distinct types of glyoxylate aminotransferase activities in plants. One has primarily serine:glyoxylate aminotransferase activity, the other exhibits primarily glutamate:glyoxylate aminotransferase activity. In Arabidopsis, a single gene, AGT1, encodes the former enzyme, whereas two genes AOAT1 (GGAT1) and AOAT2 (GGAT2) are responsible for the later enzyme activity. Mutations of AGT1 or AOAT1 indicate that both genes are important for photorespiration in the peroxisome[PMID 11309139, 12631323].
